Organism: Sulfuricurvum kujiense DSM 16994. Proteins placed by automatic annotation (unreviewed entries).

Sub-pathway: D-glyceraldehyde 3-phosphate and beta-D-fructose 6-phosphate from D-ribose 5-phosphate and D-xylulose 5-phosphate (non-oxidative stage)
Step 2 of 3: transaldolase (EC 2.2.1.2). Genes: tal (Sulku_1927, E4U230)
  D-sedoheptulose 7-phosphate + D-glyceraldehyde 3-phosphate = D-erythrose 4-phosphate + beta-D-fructose 6-phosphate [RHEA:17053]

Pathway: pentose phosphate pathway (carbohydrate degradation) in Sulfuricurvum kujiense DSM 16994.
